MapMan bin: Lipid metabolism > lipid degradation > fatty acid degradation > glyoxylate cycle > malate synthase
Species: Vaccinium macrocarpon
Database: MapMan bin assignment (PLAZA 5.0)
Identifier: 5.7.3.6.4
Parent bin: Lipid metabolism > lipid degradation > fatty acid degradation > glyoxylate cycle

Genes assigned to this bin (1):
- vmacro16662
